One subsystem of Aliivibrio_sp__A13_bc59__testmultiplegenomes_RAST_fbamodel_SEED_model (TheMEMOLab/SalmonMicrobialGenomeAtlas_SMGA), a genome-scale metabolic model of Aliivibrio sp.: 17 reactions and 23 genes.
The model file names no subsystems; reactions are grouped by the subsystem or pathway that their identifiers have in BiGG, VMH, KEGG or MetaCyc, so a group may be only a fragment of its pathway.

- H2O + MurNAc 6-phosphate <=> H+ + D-Lactate + N-Acetyl-D-glucosamine 6-phosphate in the cytosol_0. N acetylmuramate 6 phosphate hydro lyase N acetyl D glucosamine 6 phosphate forming (EC 4.2.1.126), encoded by Aliivibrio_sp._A13_bc59__testmultiplegenomes.RAST.CDS.704.
- H2O + N-Acetyl-D-glucosamine 6-phosphate <=> Acetate + D-Glucosamine phosphate in the cytosol_0. N-Acetyl-D-glucosamine-6-phosphate amidohydrolase (EC 3.5.1.25), encoded by Aliivibrio_sp._A13_bc59__testmultiplegenomes.RAST.CDS.380 or Aliivibrio_sp._A13_bc59__testmultiplegenomes.RAST.CDS.224.
- H2O + D-Glucosamine phosphate => NH3 + D-fructose-6-phosphate in the cytosol_0. D glucosamine 6 phosphate aminohydrolase ketol isomerizing (EC 3.5.99.6), encoded by Aliivibrio_sp._A13_bc59__testmultiplegenomes.RAST.CDS.2104.
- D-Glucosamine1-phosphate <=> D-Glucosamine phosphate in the cytosol_0. D-Glucosamine 1-phosphate 1,6-phosphomutase (EC 5.4.2.10), encoded by Aliivibrio_sp._A13_bc59__testmultiplegenomes.RAST.CDS.40.
- N-Acetyl-D-glucosamine 6-phosphate <=> N-Acetylmannosamine 6-phosphate in the cytosol_0. N-Acetyl-D-glucosamine 6-phosphate 2-epimerase (EC 5.1.3.9), encoded by Aliivibrio_sp._A13_bc59__testmultiplegenomes.RAST.CDS.225.
- NADP + UDP-MurNAc <=> NADPH + H+ + UDP-N-acetylglucosamine enolpyruvate in the cytosol_0. UDP-N-acetylmuramate:NADP+ oxidoreductase (EC 1.1.1.158, 1.3.1.98), encoded by Aliivibrio_sp._A13_bc59__testmultiplegenomes.RAST.CDS.2177.
- H2O + Chitobiose => 2 N-Acetyl-D-glucosamine in the cytosol_0. chitobiose N acetylglucosaminohydrolase (EC 3.2.1.52), encoded by Aliivibrio_sp._A13_bc59__testmultiplegenomes.RAST.CDS.4097 or Aliivibrio_sp._A13_bc59__testmultiplegenomes.RAST.CDS.4096 or Aliivibrio_sp._A13_bc59__testmultiplegenomes.RAST.CDS.3499 or Aliivibrio_sp._A13_bc59__testmultiplegenomes.RAST.CDS.2754 or Aliivibrio_sp._A13_bc59__testmultiplegenomes.RAST.CDS.2774.
- ATP + N-Acetyl-D-glucosamine => ADP + H+ + N-Acetyl-D-glucosamine 6-phosphate in the cytosol_0. ATP:N-acetyl-D-glucosamine 6-phosphotransferase (EC 2.7.1.59), encoded by Aliivibrio_sp._A13_bc59__testmultiplegenomes.RAST.CDS.1055.
- Acetyl-CoA + D-Glucosamine1-phosphate => CoA + H+ + N-Acetyl-D-glucosamine1-phosphate in the cytosol_0. Acetyl-CoA:D-glucosamine-1-phosphate N-acetyltransferase (EC 2.3.1.157), encoded by Aliivibrio_sp._A13_bc59__testmultiplegenomes.RAST.CDS.2307 and Aliivibrio_sp._A13_bc59__testmultiplegenomes.RAST.CDS.2307.
- UTP + N-Acetyl-D-glucosamine1-phosphate => PPi + UDP-N-acetylglucosamine in the cytosol_0. UTP:N-acetyl-alpha-D-glucosamine-1-phosphate uridylyltransferase (EC 2.7.7.23), encoded by Aliivibrio_sp._A13_bc59__testmultiplegenomes.RAST.CDS.2307 and Aliivibrio_sp._A13_bc59__testmultiplegenomes.RAST.CDS.2307.
- H2O + UDP-N-acetylglucosamine => UDP + N-Acetyl-D-mannosamine in the cytosol_0. UDP-N-acetyl-D-glucosamine 2-epimerase (EC 3.2.1.183, 5.1.3.14), encoded by Aliivibrio_sp._A13_bc59__testmultiplegenomes.RAST.CDS.2465 or Aliivibrio_sp._A13_bc59__testmultiplegenomes.RAST.CDS.2487.
- Neu5Ac <=> Pyruvate + N-Acetyl-D-mannosamine in the cytosol_0. N Acetylneuraminate pyruvate lyase N acetyl D mannosamine forming (EC 2.7.1.59, 4.1.3.3, 4.2.1.66), encoded by Aliivibrio_sp._A13_bc59__testmultiplegenomes.RAST.CDS.222.
- H2O + Phosphoenolpyruvate + N-Acetyl-D-mannosamine => Phosphate + Neu5Ac in the cytosol_0. phosphoenolpyruvate N acetyl D mannosamine C 1 carboxyvinyltransferase phosphate hydrolysing 2 carboxy 2 oxoethyl forming (EC 2.5.1.56, 4.1.3.19), encoded by Aliivibrio_sp._A13_bc59__testmultiplegenomes.RAST.CDS.2470 or Aliivibrio_sp._A13_bc59__testmultiplegenomes.RAST.CDS.2471.
- ATP + N-Acetyl-D-mannosamine => ADP + H+ + N-Acetylmannosamine 6-phosphate in the cytosol_0. ATP:N-acyl-D-mannosamine 6-phosphotransferase (EC 2.7.1.60), encoded by Aliivibrio_sp._A13_bc59__testmultiplegenomes.RAST.CDS.226.
- UDP-N-acetylglucosamine <=> UDP-N-acetyl-D-mannosamine in the cytosol_0. UDP-N-acetyl-D-glucosamine 2-epimerase (EC 5.1.3.14), encoded by Aliivibrio_sp._A13_bc59__testmultiplegenomes.RAST.CDS.2487 or Aliivibrio_sp._A13_bc59__testmultiplegenomes.RAST.CDS.2465.
- H2O + 2 NAD + UDP-N-acetyl-D-mannosamine <=> 2 NADH + 3 H+ + UDP-N-acetyl-D-mannosaminouronate in the cytosol_0. UDP-N-acetyl-D-mannosamine:NAD+ 1-oxidoreductase (EC 1.1.1.-, 1.1.1.336), encoded by Aliivibrio_sp._A13_bc59__testmultiplegenomes.RAST.CDS.2466 or Aliivibrio_sp._A13_bc59__testmultiplegenomes.RAST.CDS.2488.
- UDP-N-acetylglucosamine + Phosphoenolpyruvate => Phosphate + UDP-N-acetylglucosamine enolpyruvate in the cytosol_0. Phosphoenolpyruvate UDP N acetyl D glucosamine 1 carboxyvinyl transferase (EC 2.5.1.7), encoded by Aliivibrio_sp._A13_bc59__testmultiplegenomes.RAST.CDS.1908.

Genes: Aliivibrio_sp._A13_bc59__testmultiplegenomes.RAST.CDS.222, Aliivibrio_sp._A13_bc59__testmultiplegenomes.RAST.CDS.2465, Aliivibrio_sp._A13_bc59__testmultiplegenomes.RAST.CDS.2487, Aliivibrio_sp._A13_bc59__testmultiplegenomes.RAST.CDS.380, Aliivibrio_sp._A13_bc59__testmultiplegenomes.RAST.CDS.224, Aliivibrio_sp._A13_bc59__testmultiplegenomes.RAST.CDS.704, Aliivibrio_sp._A13_bc59__testmultiplegenomes.RAST.CDS.2466, Aliivibrio_sp._A13_bc59__testmultiplegenomes.RAST.CDS.2488, Aliivibrio_sp._A13_bc59__testmultiplegenomes.RAST.CDS.2470, Aliivibrio_sp._A13_bc59__testmultiplegenomes.RAST.CDS.2471, Aliivibrio_sp._A13_bc59__testmultiplegenomes.RAST.CDS.226, Aliivibrio_sp._A13_bc59__testmultiplegenomes.RAST.CDS.2104, Aliivibrio_sp._A13_bc59__testmultiplegenomes.RAST.CDS.225, Aliivibrio_sp._A13_bc59__testmultiplegenomes.RAST.CDS.2177, Aliivibrio_sp._A13_bc59__testmultiplegenomes.RAST.CDS.1908, Aliivibrio_sp._A13_bc59__testmultiplegenomes.RAST.CDS.4097, Aliivibrio_sp._A13_bc59__testmultiplegenomes.RAST.CDS.4096, Aliivibrio_sp._A13_bc59__testmultiplegenomes.RAST.CDS.3499, Aliivibrio_sp._A13_bc59__testmultiplegenomes.RAST.CDS.2754, Aliivibrio_sp._A13_bc59__testmultiplegenomes.RAST.CDS.2774, Aliivibrio_sp._A13_bc59__testmultiplegenomes.RAST.CDS.2307, Aliivibrio_sp._A13_bc59__testmultiplegenomes.RAST.CDS.1055, Aliivibrio_sp._A13_bc59__testmultiplegenomes.RAST.CDS.40

Subsystem: Amino sugar and nucleotide sugar metabolism